A KEGG organism pathway
Organism: Ichthyobacterium seriolicida (Prokaryotes > Bacteria > Bacteroidota > Ichthyobacterium)
Projected from a reference pathway through KEGG orthologs, so not all of it need apply to this organism.

Reactions:
- 2-Oxoadipate => Glutaryl-CoA. 2-Oxoadipate + CoA + NAD+ <=> Glutaryl-CoA + CO2 + NADH + H+ (R01933, EC 1.2.1.-). Catalysed by dihydrolipoyl dehydrogenase: JBKA6_0914, JBKA6_1190; 2-oxoglutarate dehydrogenase E2 component (dihydrolipoamide succinyltransferase): JBKA6_0268, JBKA6_1410.
- Acetoacetyl-CoA => Acetyl-CoA. 2 Acetyl-CoA <=> CoA + Acetoacetyl-CoA (R00238, EC 2.3.1.9). Catalysed by acetyl-CoA C-acetyltransferase: JBKA6_0766.

Compounds on the reference map, across all species:
Acetyl-CoA; L-Tryptophan; Anthranilate; 2-Oxoadipate; L-Kynurenine; Indolepyruvate; Acetoacetyl-CoA; Tryptamine; Indole; Glutaryl-CoA; 3-Hydroxyanthranilate; Indole-3-acetaldehyde; 5-Hydroxy-L-tryptophan; Serotonin; Crotonoyl-CoA; Indole-3-acetate; Indole-3-ethanol; N-Acetylserotonin; 7,8-Dihydroxykynurenate; (S)-3-Hydroxybutanoyl-CoA; 7,8-Dihydro-7,8-dihydroxykynurenate; 4-(2-Aminophenyl)-2,4-dioxobutanoate; Melatonin; 4-Hydroxy-2-quinolinecarboxylic acid; 2-Aminophenol; 2-Aminophenoxazin-3-one; N-Acetylisatin; 2-Aminomuconate; N-Acetylindoxyl; Xanthurenic acid; (Indol-3-yl)acetamide; L-Formylkynurenine; 2,3-Dihydroxyindole; Indole-3-acetaldehyde oxime; 3-Indoleacetonitrile; 3-Hydroxy-L-kynurenine; (Indol-3-yl)glycolaldehyde; gamma-Oxalocrotonate; 2-Formylaminobenzaldehyde; Quinolinate; 2-Aminomuconate semialdehyde; 2-Amino-3-carboxymuconate semialdehyde; 5-Hydroxyindoleacetaldehyde; 5-Hydroxyindoleacetate; 3-Hydroxykynurenamine; 4,8-Dihydroxyquinoline; 5-Hydroxykynurenamine; 4,6-Dihydroxyquinoline; Cinnavalininate; 5-(3'-Carboxy-3'-oxopropenyl)-4,6-dihydroxypicolinate; Formyl-N-acetyl-5-methoxykynurenamine; 6-Hydroxymelatonin; 3-Methylindolepyruvate; 4-(2-Amino-3-hydroxyphenyl)-2,4-dioxobutanoate; 5-Hydroxyindolepyruvate; Formyl-5-hydroxykynurenamine; 5-Hydroxy-N-formylkynurenine; 5-Hydroxykynurenine; 4-(2-Amino-5-hydroxyphenyl)-2,4-dioxobutanoate; Formylanthranilate; 5-(2'-Formylethyl)-4,6-dihydroxypicolinate; 5-(2'-Carboxyethyl)-4,6-dihydroxypicolinate; 5-(3'-Carboxy-3'-oxopropyl)-4,6-dihydroxypicolinate; Indoxyl; 5-Methoxytryptamine; 5-Methoxyindoleacetate; 6-Hydroxykynurenate; 8-Methoxykynurenate; 3-Methoxyanthranilate; 5-Hydroxyindoleacetylglycine; 3-Methyldioxyindole; 2-Formaminobenzoylacetate; Glucobrassicin; N-Methylserotonin; N-Methyltryptamine; Skatole; Picolinic acid; Indolylmethylthiohydroximate; Indolylmethyl-desulfoglucosinolate; S-(Indolylmethylthiohydroximoyl)-L-cysteine; N-Hydroxyl-tryptamine; (R)-(Indol-3-yl)lactate; 2-Oxoindole-3-acetate; Didemethylasterriquinone D

The pathway described above: Tryptophan metabolism - Ichthyobacterium seriolicida
KEGG pathway ise00380
Class: Metabolism > Amino acid metabolism

Related pathways:
- Glycolysis / Gluconeogenesis; Benzoate degradation; Phenylalanine, tyrosine and tryptophan biosynthesis; Nicotinate and nicotinamide metabolism
